Lipoic acid metabolism in unclassified Veillonellaceae (metagenomic species pangenome msp_0406)
Subsystem of Gut microbiome atlas model msp_0406, a genome-scale metabolic model of unclassified Veillonellaceae (metagenomic species pangenome msp_0406). It holds 4 reactions.
The model file names no subsystems; reactions are grouped by the subsystem or pathway that their identifiers have in BiGG, VMH, KEGG or MetaCyc, so a group may be only a fragment of its pathway.

1. octanoyl-[acp]:protein N6-octanoyltransferase (rxn07580), EC 2.3.1.181
   Octanoyl-ACP + Apoprotein => H+ + ACP + Protein N6-(octanoyl)lysine  (cytosol)

2. protein N6-(octanoyl)lysine:sulfur sulfurtransferase (rxn14033), EC 2.8.1.8
   2 S-Adenosyl-L-methionine + 2 S + Protein N6-(octanoyl)lysine => 2 L-Methionine + 2 5'-Deoxyadenosine + Protein N6-(lipoyl)lysine  (cytosol)

3. ATP:lipoate adenylyltransferase (rxn07584), EC 2.7.7.63
   ATP + H+ + Lipoate <=> PPi + Lipoyl-AMP  (cytosol)

4. rxn07585, EC 2.7.7.63
   Lipoyl-AMP + Apoprotein => AMP + H+ + Protein N6-(lipoyl)lysine  (cytosol)